Protein biosynthesis > ribosome biogenesis > small ribosomal subunit (SSU) > SSU proteome > component RPS30
Zoysia japonica ssp. nagirizaki, MapMan bin assignment (PLAZA 5.0)

Identifier: 17.1.3.1.32
Parent bin: Protein biosynthesis > ribosome biogenesis > small ribosomal subunit (SSU) > SSU proteome

Genes assigned to this bin (3):
- Zjn_sc00049.1.g01610.1.sm.mkhc
- Zjn_sc00004.1.g02490.1.sm.mkhc
- Zjn_sc00007.1.g01740.1.sm.mkhc
